MapMan bin: RNA processing > RNA surveillance > mRNA deadenylation-dependent decay > mRNA deadenylation > CCR4-NOT complex > component NOT3/5
Species: Triticum dicoccoides
Database: MapMan bin assignment (PLAZA 5.0)
Identifier: 16.4.2.1.2.5
Parent bin: RNA processing > RNA surveillance > mRNA deadenylation-dependent decay > mRNA deadenylation > CCR4-NOT complex

Genes assigned to this bin (2):
- LOC119287153 (CCR4-NOT transcription complex subunit 3-like)
- TRIDC4BG002300
